Bacterial chemotaxis - Heyndrickxia coagulans 2-6
KEGG pathway bck02030
Organism: Heyndrickxia coagulans 2-6 (Prokaryotes > Bacteria > Bacilli > Heyndrickxia)
Genes are placed on KEGG's reference pathway by orthology. The organism may not use every step.
Class: Cellular Processes > Cell motility

## Interactions and regulation (reference wiring, genes placed by orthology)
  BCO26_1156 [cheA] activates cheY/yneI, BCO26_1155 [cheB] and cheV by phosphorylation.
  BCO26_1155 [cheB] activates and inhibits yoaH group (yoaH, mcpA, tlpA, BCO26_0187 [mcp], BCO26_0190 [mcp], BCO26_0640 [mcp], BCO26_2133 [mcp], BCO26_2398 [mcp]) by demethylation.
  yoaH group activates the complex of cheW/BCO26_1632 [cheW] + BCO26_1156 [cheA].
  cheY/yneI acts indirectly on the complex of fliY + fliM + fliG.
  cheY/yneI dissociates from BCO26_1158 [cheC].
  BCO26_1158 [cheC] binds BCO26_1159 [cheD].
  BCO26_1159 [cheD] activates yoaH group.
  The complex of fliY + fliM + fliG acts indirectly on the complex of BCO26_2418 [motA] + motB.
  cheR activates and inhibits yoaH group by methylation.
  fliY inhibits cheY/yneI by dephosphorylation.
  D-Ribose activates rbsB.

## Genes
  BCO26_0187: methyl-accepting chemotaxis sensory transducer [K03406]
  BCO26_0190: methyl-accepting chemotaxis sensory transducer with Cache sensor [K03406]
  BCO26_0640: methyl-accepting chemotaxis sensory transducer [K03406]
  yoaH (BCO26_1253): methyl-accepting chemotaxis sensory transducer [K03406]
  BCO26_2133: methyl-accepting chemotaxis sensory transducer [K03406]
  mcpA (BCO26_2354): methyl-accepting chemotaxis sensory transducer with Cache sensor [K03406]
  BCO26_2398: methyl-accepting chemotaxis sensory transducer [K03406]
  tlpA (BCO26_2806): methyl-accepting chemotaxis sensory transducer [K03406]
  rbsB (BCO26_2566): periplasmic binding protein/LacI transcriptional regulator [K10439]
  BCO26_1156: CheA signal transduction histidine kinase [K03407; EC 2.7.13.3]
  cheW (BCO26_1157): CheW protein [K03408]
  BCO26_1632: CheW protein [K03408]
  cheY (BCO26_1145): response regulator receiver protein [K03413]
  yneI (BCO26_1492): response regulator receiver protein [K03413]
  BCO26_1158: CheC, inhibitor of MCP methylation [K03410]
  BCO26_1155: CheB methylesterase [K03412; EC 3.1.1.61, 3.5.1.44]
  cheV (BCO26_0945): response regulator receiver modulated CheW protein [K03415]
  BCO26_1159: CheD [K03411; EC 3.5.1.44]
  cheR (BCO26_1555): MCP methyltransferase, CheR-type [K00575; EC 2.1.1.80]
  fliG (BCO26_1132): flagellar motor switch protein FliG [K02410]
  fliM (BCO26_1143): flagellar motor switch protein FliM [K02416]
  fliY (BCO26_1144): CheC, inhibitor of MCP methylation / FliN fusion protein [K02417]
  BCO26_2418: MotA/TolQ/ExbB proton channel [K02556]
  motB (BCO26_2417): OmpA/MotB domain protein [K02557]
